Organism: Polynucleobacter aenigmaticus. Proteins placed by automatic annotation (unreviewed entries).

Member: phosphoenolpyruvate carboxykinase (GTP) (EC 4.1.1.32). Genes: pckG (CBI30_01805, A0A254Q1U6)
  oxaloacetate + GTP = phosphoenolpyruvate + GDP + CO2 [RHEA:10388]
Member: pyruvate, water dikinase (EC 2.7.9.2). Genes: CBI30_08780 (A0A254PVH3)
  pyruvate + ATP + H2O = phosphoenolpyruvate + AMP + phosphate + 2 H(+) [RHEA:11364]
Member: glucose-6-phosphate isomerase (EC 5.3.1.9). Genes: pgi (CBI30_10825, A0A254PR41), pgi (CBI30_07675, A0A254Q378)
  alpha-D-glucose 6-phosphate = beta-D-fructose 6-phosphate [RHEA:11816]
Member: triose-phosphate isomerase (EC 5.3.1.1). Genes: tpiA (CBI30_08065, A0A254Q3E7)
  D-glyceraldehyde 3-phosphate = dihydroxyacetone phosphate [RHEA:18585]

Pathway: gluconeogenesis (carbohydrate biosynthesis) in Polynucleobacter aenigmaticus.
